D-galactonate degradation in Pseudoxanthomonas suwonensis

Class: Carbohydrate acid metabolism. Proteins placed by automatic annotation (unreviewed entries).

Sub-pathway: D-glyceraldehyde 3-phosphate and pyruvate from D-galactonate
Step 1 of 3: galactonate dehydratase (EC 4.2.1.6). Genes: dgoD (WQ53_13315, A0A0E3Z2T1)
  D-galactonate = 2-dehydro-3-deoxy-D-galactonate + H2O [RHEA:18649]
